AGORA2 Streptococcus gallolyticus subsp gallolyticus ATCC BAA 2069: Fatty acid synthesis
Organism: Streptococcus gallolyticus subsp gallolyticus ATCC BAA 2069
95 reactions and 6 genes.

1. 3-oxoacyl-[acyl-carrier-protein] synthase (n-C10:0), EC 2.3.1.41
   H+ + Malonyl-[acyl-carrier protein] + Octanoyl-ACP (n-C8:0ACP) → 3-Oxodecanoyl-[acyl-carrier protein] + acyl carrier protein + CO2  (cytosol)
   Genes: SGGBAA2069_RS01965 and SGGBAA2069_RS01940

2. 3-oxoacyl-[acyl-carrier-protein] reductase (n-C10:0), EC 1.1.1.100
   3-Oxodecanoyl-[acyl-carrier protein] + H+ + NADPH ⇌ (R)-3-Hydroxydecanoyl-[acyl-carrier protein] + NADP+  (cytosol)
   Genes: SGGBAA2069_RS01960

3. 10-methyl-undecanoyl-ACPmalonyl-[acyl-carrier-protein] C-acyltransferase (decarboxylating), EC 2.3.1.41
   10-methyl-undecanoyl-ACP + H+ + Malonyl-[acyl-carrier protein] → 12-methyl-3-oxo-tridecanoyl-ACP + acyl carrier protein + CO2  (cytosol)
   Genes: SGGBAA2069_RS01940 and SGGBAA2069_RS01965

4. 12-methyl-3-oxo-tridecanoyl-ACPNADP+ oxidoreductase, EC 1.1.1.100
   12-methyl-3-oxo-tridecanoyl-ACP + H+ + NADPH ⇌ 12-methyl-3-hydroxy-tridecanoyl-ACP + NADP+  (cytosol)
   Genes: SGGBAA2069_RS01960

5. 3-oxoacyl-[acyl-carrier-protein] synthase (n-C12:0), EC 2.3.1.41
   Decanoyl-ACP (n-C10:0ACP) + H+ + Malonyl-[acyl-carrier protein] → 3-Oxododecanoyl-[acyl-carrier protein] + acyl carrier protein + CO2  (cytosol)
   Genes: SGGBAA2069_RS01940 and SGGBAA2069_RS01965

6. 3-oxoacyl-[acyl-carrier-protein] reductase (n-C12:0), EC 1.1.1.100
   3-Oxododecanoyl-[acyl-carrier protein] + H+ + NADPH ⇌ (R)-3-Hydroxydodecanoyl-[acyl-carrier protein] + NADP+  (cytosol)
   Genes: SGGBAA2069_RS01960

7. 12-methyl-tridecanoyl-ACPmalonyl-[acyl-carrier-protein] C-acyltransferase (decarboxylating), EC 2.3.1.41
   12-methyl-tridecanoyl-ACP + H+ + Malonyl-[acyl-carrier protein] → 14-methyl-3-oxo-pentadecanoyl-ACP + acyl carrier protein + CO2  (cytosol)
   Genes: SGGBAA2069_RS01940 and SGGBAA2069_RS01965

8. 14-methyl-3-oxo-pentadecanoyl-ACPNADP+ oxidoreductase, EC 1.1.1.100
   14-methyl-3-oxo-pentadecanoyl-ACP + H+ + NADPH ⇌ 14-methyl-3-hydroxy-pentadecanoyl-ACP + NADP+  (cytosol)
   Genes: SGGBAA2069_RS01960

9. 3-oxoacyl-[acyl-carrier-protein] synthase (n-C14:0), EC 2.3.1.41
   Dodecanoyl-ACP (n-C12:0ACP) + H+ + Malonyl-[acyl-carrier protein] → 3-Oxotetradecanoyl-[acyl-carrier protein] + acyl carrier protein + CO2  (cytosol)
   Genes: SGGBAA2069_RS01940 and SGGBAA2069_RS01965

10. 3-oxoacyl-[acyl-carrier-protein] reductase (n-C14:0), EC 1.1.1.100
   3-Oxotetradecanoyl-[acyl-carrier protein] + H+ + NADPH ⇌ (R)-3-Hydroxytetradecanoyl-[acyl-carrier protein] + NADP+  (cytosol)
   Genes: SGGBAA2069_RS01960

11. 3-oxoacyl-[acyl-carrier-protein] synthase (n-C16:0), EC 2.3.1.41
   H+ + Malonyl-[acyl-carrier protein] + Myristoyl-ACP (n-C14:0ACP) → 3-Oxohexadecanoyl-[acyl-carrier protein] + acyl carrier protein + CO2  (cytosol)
   Genes: SGGBAA2069_RS01965 and SGGBAA2069_RS01940

12. 3-oxoacyl-[acyl-carrier-protein] reductase (n-C16:0), EC 1.1.1.100
   3-Oxohexadecanoyl-[acyl-carrier protein] + H+ + NADPH ⇌ R-3-hydroxypalmitoyl-[acyl-carrier protein] + NADP+  (cytosol)
   Genes: SGGBAA2069_RS01960

13. 3-oxoacyl-[acyl-carrier-protein] synthase (n-C18:0), EC 2.3.1.41
   H+ + Malonyl-[acyl-carrier protein] + Palmitoyl-ACP (n-C16:0ACP) → 3-Oxooctadecanoyl-[acyl-carrier protein] + acyl carrier protein + CO2  (cytosol)
   Genes: SGGBAA2069_RS01965 and SGGBAA2069_RS01940

14. 3-oxoacyl-[acyl-carrier-protein] reductase (n-C18:0), EC 1.1.1.100
   3-Oxooctadecanoyl-[acyl-carrier protein] + H+ + NADPH ⇌ (R)-3-Hydroxyoctadecanoyl-[acyl-carrier protein] + NADP+  (cytosol)
   Genes: SGGBAA2069_RS01960

15. 2-methylpropionyl-ACPmalonyl-[acyl-carrier-protein] C-acyltransferase (decarboxylating), EC 2.3.1.41
   2-methylpropionyl-ACP,isobutyryl-ACP + H+ + Malonyl-[acyl-carrier protein] → 4-methyl-3-oxo-pentanoyl-ACP + acyl carrier protein + CO2  (cytosol)
   Genes: SGGBAA2069_RS01940 and SGGBAA2069_RS01965

16. 4-methyl-3-oxo-pentanoyl-ACPNADP+ oxidoreductase, EC 1.1.1.100
   4-methyl-3-oxo-pentanoyl-ACP + H+ + NADPH ⇌ 4-methyl-3-hydroxy-pentanoyl-ACP + NADP+  (cytosol)
   Genes: SGGBAA2069_RS01960

17. 3-methylbutanoyl-ACPmalonyl-[acyl-carrier-protein] C-acyltransferase (decarboxylating), EC 2.3.1.41
   3-methylbutanoyl-ACP,isovaleryl-ACP + H+ + Malonyl-[acyl-carrier protein] → 5-methyl-3-oxo-hexanoyl-ACP + acyl carrier protein + CO2  (cytosol)
   Genes: SGGBAA2069_RS01965 and SGGBAA2069_RS01940

18. 5-methyl-3-oxo-hexanoyl-ACPNADP+ oxidoreductase, EC 1.1.1.100
   5-methyl-3-oxo-hexanoyl-ACP + H+ + NADPH ⇌ 5-methyl-3-hydroxy-hexanoyl-ACP + NADP+  (cytosol)
   Genes: SGGBAA2069_RS01960

19. 5-methyl-3-hydroxy-hexanoyl-ACP hydro-lyase, EC 4.2.1.59
   5-methyl-3-hydroxy-hexanoyl-ACP → 5-methyl-trans-hex-2-enoyl-ACP + H2O  (cytosol)

20. 5-methyl-trans-hex-2-enoyl-ACPNAD+ oxidoreductase (A-specific), EC 1.3.1.9
   5-methyl-trans-hex-2-enoyl-ACP + H+ + NADH → 5-methyl-hexanoyl-ACP + NAD+  (cytosol)

21. 5-methyl-hexanoyl-ACPmalonyl-[acyl-carrier-protein] C-acyltransferase (decarboxylating), EC 2.3.1.41
   5-methyl-hexanoyl-ACP + H+ + Malonyl-[acyl-carrier protein] → 7-methyl-3-oxo-octanoyl-ACP + acyl carrier protein + CO2  (cytosol)
   Genes: SGGBAA2069_RS01940 and SGGBAA2069_RS01965

22. 7-methyl-3-oxo-octanoyl-ACPNADP+ oxidoreductase, EC 1.1.1.100
   7-methyl-3-oxo-octanoyl-ACP + H+ + NADPH ⇌ 7-methyl-3-hydroxy-octanoyl-ACP + NADP+  (cytosol)
   Genes: SGGBAA2069_RS01960

23. 7-methyl-3-hydroxy-octanoyl-ACP hydro-lyase, EC 4.2.1.59
   7-methyl-3-hydroxy-octanoyl-ACP → 7-methyl-trans-oct-2-enoyl-ACP + H2O  (cytosol)

24. 7-methyl-trans-oct-2-enoyl-ACPNAD+ oxidoreductase (A-specific), EC 1.3.1.9
   7-methyl-trans-oct-2-enoyl-ACP + H+ + NADH → 7-methyl-octanoyl-ACP + NAD+  (cytosol)

25. 7-methyl-octanoyl-ACPmalonyl-[acyl-carrier-protein] C-acyltransferase (decarboxylating), EC 2.3.1.41
   7-methyl-octanoyl-ACP + H+ + Malonyl-[acyl-carrier protein] → 9-methyl-3-oxo-decanoyl-ACP + acyl carrier protein + CO2  (cytosol)
   Genes: SGGBAA2069_RS01965 and SGGBAA2069_RS01940

26. 9-methyl-3-oxo-decanoyl-ACPNADP+ oxidoreductase, EC 1.1.1.100
   9-methyl-3-oxo-decanoyl-ACP + H+ + NADPH ⇌ 9-methyl-3-hydroxy-decanoyl-ACP + NADP+  (cytosol)
   Genes: SGGBAA2069_RS01960

27. 9-methyl-3-hydroxy-decanoyl-ACP hydro-lyase, EC 4.2.1.59
   9-methyl-3-hydroxy-decanoyl-ACP → 9-methyl-trans-dec-2-enoyl-ACP + H2O  (cytosol)

28. 9-methyl-trans-dec-2-enoyl-ACPNAD+ oxidoreductase (A-specific), EC 1.3.1.9
   9-methyl-trans-dec-2-enoyl-ACP + H+ + NADH → 9-methyl-decanoyl-ACP + NAD+  (cytosol)

29. 9-methyl-decanoyl-ACPmalonyl-[acyl-carrier-protein] C-acyltransferase (decarboxylating), EC 2.3.1.41
   9-methyl-decanoyl-ACP + H+ + Malonyl-[acyl-carrier protein] → 11-methyl-3-oxo-dodecanoyl-ACP + acyl carrier protein + CO2  (cytosol)
   Genes: SGGBAA2069_RS01940 and SGGBAA2069_RS01965

30. 11-methyl-3-oxo-dodecanoyl-ACPNADP+ oxidoreductase, EC 1.1.1.100
   11-methyl-3-oxo-dodecanoyl-ACP + H+ + NADPH ⇌ 11-methyl-3-hydroxy-dodecanoyl-ACP + NADP+  (cytosol)
   Genes: SGGBAA2069_RS01960

31. 11-methyl-3-hydroxy-dodecanoyl-ACP hydro-lyase, EC 4.2.1.59
   11-methyl-3-hydroxy-dodecanoyl-ACP → 11-methyl-trans-dodec-2-enoyl-ACP + H2O  (cytosol)

32. 11-methyl-trans-dodec-2-enoyl-ACPNAD+ oxidoreductase (A-specific), EC 1.3.1.9
   11-methyl-trans-dodec-2-enoyl-ACP + H+ + NADH → 11-methyl-dodecanoyl-ACP + NAD+  (cytosol)

33. 11-methyl-dodecanoyl-ACPmalonyl-[acyl-carrier-protein] C-acyltransferase (decarboxylating), EC 2.3.1.41
   11-methyl-dodecanoyl-ACP + H+ + Malonyl-[acyl-carrier protein] → 13-methyl-3-oxo-tetra-decanoyl-ACP + acyl carrier protein + CO2  (cytosol)
   Genes: SGGBAA2069_RS01940 and SGGBAA2069_RS01965

34. 13-methyl-3-oxo-tetra-decanoyl-ACPNADP+ oxidoreductase, EC 1.1.1.100
   13-methyl-3-oxo-tetra-decanoyl-ACP + H+ + NADPH ⇌ 13-methyl-3-hydroxy-tetra-decanoyl-ACP + NADP+  (cytosol)
   Genes: SGGBAA2069_RS01960

35. 13-methyl-3-hydroxy-tetra-decanoyl-ACP hydro-lyase, EC 4.2.1.59
   13-methyl-3-hydroxy-tetra-decanoyl-ACP → 13-methyl-trans-tetra-dec-2-enoyl-ACP + H2O  (cytosol)

36. 13-methyl-trans-tetra-dec-2-enoyl-ACPNAD+ oxidoreductase (A-specific), EC 1.3.1.9
   13-methyl-trans-tetra-dec-2-enoyl-ACP + H+ + NADH → 13-methyl-tetra-decanoyl-ACP + NAD+  (cytosol)

37. 13-methyl-tetra-decanoyl-ACPmalonyl-[acyl-carrier-protein] C-acyltransferase (decarboxylating), EC 2.3.1.41
   13-methyl-tetra-decanoyl-ACP + H+ + Malonyl-[acyl-carrier protein] → 15-methyl-3-oxo-hexa-decanoyl-ACP + acyl carrier protein + CO2  (cytosol)
   Genes: SGGBAA2069_RS01965 and SGGBAA2069_RS01940

38. 15-methyl-3-oxo-hexa-decanoyl-ACPNADP+ oxidoreductase, EC 1.1.1.100
   15-methyl-3-oxo-hexa-decanoyl-ACP + H+ + NADPH ⇌ 15-methyl-3-hydroxy-hexa-decanoyl-ACP + NADP+  (cytosol)
   Genes: SGGBAA2069_RS01960

39. 15-methyl-3-hydroxy-hexa-decanoyl-ACP hydro-lyase, EC 4.2.1.59
   15-methyl-3-hydroxy-hexa-decanoyl-ACP → 15-methyl-trans-hexa-dec-2-enoyl-ACP + H2O  (cytosol)

40. 15-methyl-trans-hexa-dec-2-enoyl-ACPNAD+ oxidoreductase (A-specific), EC 1.3.1.9
   15-methyl-trans-hexa-dec-2-enoyl-ACP + H+ + NADH → 15-methyl-hexa-decanoyl-ACP + NAD+  (cytosol)

41. 4-methyl-3-oxo-hexanoyl-ACPmalonyl-[acyl-carrier-protein] C-acyltransferase (decarboxylating), EC 2.3.1.41
   2-methylbutanoyl-ACP,2-methylbutyryl-ACP + H+ + Malonyl-[acyl-carrier protein] → 4-methyl-3-oxo-hexanoyl-ACP + acyl carrier protein + CO2  (cytosol)
   Genes: SGGBAA2069_RS01965 and SGGBAA2069_RS01940

42. 4-methyl-3-oxo-hexanoyl-ACPNADP+ oxidoreductase, EC 1.1.1.100
   4-methyl-3-oxo-hexanoyl-ACP + H+ + NADPH ⇌ 4-methyl-3-hydroxy-hexanoyl-ACP + NADP+  (cytosol)
   Genes: SGGBAA2069_RS01960

43. 4-methyl-3-hydroxy-hexanoyl-ACP hydro-lyase, EC 4.2.1.59
   4-methyl-3-hydroxy-hexanoyl-ACP → 4-methyl-trans-hex-2-enoyl-ACP + H2O  (cytosol)

44. 4-methyl-trans-hex-2-enoyl-ACPNAD+ oxidoreductase (A-specific), EC 1.3.1.9
   4-methyl-trans-hex-2-enoyl-ACP + H+ + NADH → 4-methyl-hexanoyl-ACP + NAD+  (cytosol)

45. 4-methyl-hexanoyl-ACPmalonyl-[acyl-carrier-protein] C-acyltransferase (decarboxylating), EC 2.3.1.41
   4-methyl-hexanoyl-ACP + H+ + Malonyl-[acyl-carrier protein] → 6-methyl-3-oxo-octanoyl-ACP + acyl carrier protein + CO2  (cytosol)
   Genes: SGGBAA2069_RS01965 and SGGBAA2069_RS01940

46. 6-methyl-3-oxo-octanoyl-ACPNADP+ oxidoreductase, EC 1.1.1.100
   6-methyl-3-oxo-octanoyl-ACP + H+ + NADPH ⇌ 6-methyl-3-hydroxy-octanoyl-ACP + NADP+  (cytosol)
   Genes: SGGBAA2069_RS01960

47. 6-methyl-3-hydroxy-octanoyl-ACP hydro-lyase, EC 4.2.1.59
   6-methyl-3-hydroxy-octanoyl-ACP → 6-methyl-trans-oct-2-enoyl-ACP + H2O  (cytosol)

48. 6-methyl-trans-oct-2-enoyl-ACPNAD+ oxidoreductase (A-specific), EC 1.3.1.9
   6-methyl-trans-oct-2-enoyl-ACP + H+ + NADH → 6-methyl-octanoyl-ACP + NAD+  (cytosol)

49. 6-methyl-octanoyl-ACPmalonyl-[acyl-carrier-protein] C-acyltransferase (decarboxylating), EC 2.3.1.41
   6-methyl-octanoyl-ACP + H+ + Malonyl-[acyl-carrier protein] → 8-methyl-3-oxo-decanoyl-ACP + acyl carrier protein + CO2  (cytosol)
   Genes: SGGBAA2069_RS01940 and SGGBAA2069_RS01965

50. 8-methyl-3-oxo-decanoyl-ACPNADP+ oxidoreductase, EC 1.1.1.100
   8-methyl-3-oxo-decanoyl-ACP + H+ + NADPH ⇌ 8-methyl-3-hydroxy-decanoyl-ACP + NADP+  (cytosol)
   Genes: SGGBAA2069_RS01960

51. 8-methyl-3-hydroxy-decanoyl-ACP hydro-lyase, EC 4.2.1.59
   8-methyl-3-hydroxy-decanoyl-ACP → 8-methyl-trans-dec-2-enoyl-ACP + H2O  (cytosol)

52. 8-methyl-trans-dec-2-enoyl-ACPNAD+ oxidoreductase (A-specific), EC 1.3.1.9
   8-methyl-trans-dec-2-enoyl-ACP + H+ + NADH → 8-methyl-decanoyl-ACP + NAD+  (cytosol)

53. 8-methyl-decanoyl-ACPmalonyl-[acyl-carrier-protein] C-acyltransferase (decarboxylating), EC 2.3.1.41
   8-methyl-decanoyl-ACP + H+ + Malonyl-[acyl-carrier protein] → 10-methyl-3-oxo-dodecanoyl-ACP + acyl carrier protein + CO2  (cytosol)
   Genes: SGGBAA2069_RS01940 and SGGBAA2069_RS01965

54. 10-methyl-3-oxo-dodecanoyl-ACPNADP+ oxidoreductase, EC 1.1.1.100
   10-methyl-3-oxo-dodecanoyl-ACP + H+ + NADPH ⇌ 10-methyl-3-hydroxy-dodecanoyl-ACP + NADP+  (cytosol)
   Genes: SGGBAA2069_RS01960

55. 10-methyl-3-hydroxy-dodecanoyl-ACP hydro-lyase, EC 4.2.1.59
   10-methyl-3-hydroxy-dodecanoyl-ACP → 10-methyl-trans-dodec-2-enoyl-ACP + H2O  (cytosol)

56. 10-methyl-trans-dodec-2-enoyl-ACPNAD+ oxidoreductase (A-specific), EC 1.3.1.9
   10-methyl-trans-dodec-2-enoyl-ACP + H+ + NADH → 10-methyl-dodecanoyl-ACP + NAD+  (cytosol)

57. 10-methyl-dodecanoyl-ACPmalonyl-[acyl-carrier-protein] C-acyltransferase (decarboxylating), EC 2.3.1.41
   10-methyl-dodecanoyl-ACP + H+ + Malonyl-[acyl-carrier protein] → 12-methyl-3-oxo-tetra-decanoyl-ACP + acyl carrier protein + CO2  (cytosol)
   Genes: SGGBAA2069_RS01965 and SGGBAA2069_RS01940

58. 12-methyl-3-oxo-tetra-decanoyl-ACPNADP+ oxidoreductase, EC 1.1.1.100
   12-methyl-3-oxo-tetra-decanoyl-ACP + H+ + NADPH ⇌ 12-methyl-3-hydroxy-tetra-decanoyl-ACP + NADP+  (cytosol)
   Genes: SGGBAA2069_RS01960

59. 12-methyl-3-hydroxy-tetra-decanoyl-ACP hydro-lyase, EC 4.2.1.59
   12-methyl-3-hydroxy-tetra-decanoyl-ACP → 12-methyl-trans-tetra-dec-2-enoyl-ACP + H2O  (cytosol)

60. 12-methyl-trans-tetra-dec-2-enoyl-ACPNAD+ oxidoreductase (A-specific), EC 1.3.1.9
   12-methyl-trans-tetra-dec-2-enoyl-ACP + H+ + NADH → 12-methyl-tetra-decanoyl-ACP + NAD+  (cytosol)

61. 12-methyl-tetra-decanoyl-ACPmalonyl-[acyl-carrier-protein] C-acyltransferase (decarboxylating), EC 2.3.1.41
   12-methyl-tetra-decanoyl-ACP + H+ + Malonyl-[acyl-carrier protein] → 14-methyl-3-oxo-hexa-decanoyl-ACP + acyl carrier protein + CO2  (cytosol)
   Genes: SGGBAA2069_RS01965 and SGGBAA2069_RS01940

62. 14-methyl-3-oxo-hexa-decanoyl-ACPNADP+ oxidoreductase, EC 1.1.1.100
   14-methyl-3-oxo-hexa-decanoyl-ACP + H+ + NADPH ⇌ 14-methyl-3-hydroxy-hexa-decanoyl-ACP + NADP+  (cytosol)
   Genes: SGGBAA2069_RS01960

63. 14-methyl-3-hydroxy-hexa-decanoyl-ACP hydro-lyase, EC 4.2.1.59
   14-methyl-3-hydroxy-hexa-decanoyl-ACP → 14-methyl-trans-hexa-dec-2-enoyl-ACP + H2O  (cytosol)

64. 14-methyl-trans-hexa-dec-2-enoyl-ACPNAD+ oxidoreductase (A-specific), EC 1.3.1.9
   14-methyl-trans-hexa-dec-2-enoyl-ACP + H+ + NADH → 14-methyl-hexa-decanoyl-ACP + NAD+  (cytosol)

65. 4-methyl-pentanoyl-ACPmalonyl-[acyl-carrier-protein] C-acyltransferase (decarboxylating), EC 2.3.1.41
   4-methyl-pentanoyl-ACP + H+ + Malonyl-[acyl-carrier protein] → 6-methyl-3-oxo-heptanoyl-ACP + acyl carrier protein + CO2  (cytosol)
   Genes: SGGBAA2069_RS01965 and SGGBAA2069_RS01940

66. 6-methyl-3-oxo-heptanoyl-ACPNADP+ oxidoreductase, EC 1.1.1.100
   6-methyl-3-oxo-heptanoyl-ACP + H+ + NADPH ⇌ 6-methyl-3-hydroxy-heptanoyl-ACP + NADP+  (cytosol)
   Genes: SGGBAA2069_RS01960

67. 3-oxoacyl-[acyl-carrier-protein] synthase (n-C6:0), EC 2.3.1.41
   Butyryl-ACP (n-C4:0ACP) + H+ + Malonyl-[acyl-carrier protein] → 3-Oxohexanoyl-[acyl-carrier protein] + acyl carrier protein + CO2  (cytosol)
   Genes: SGGBAA2069_RS01940 and SGGBAA2069_RS01965

68. 3-oxoacyl-[acyl-carrier-protein] reductase (n-C6:0), EC 1.1.1.100
   3-Oxohexanoyl-[acyl-carrier protein] + H+ + NADPH ⇌ (R)-3-Hydroxyhexanoyl-[acyl-carrier protein] + NADP+  (cytosol)
   Genes: SGGBAA2069_RS01960

69. 6-methyl-heptanoyl-ACPmalonyl-[acyl-carrier-protein] C-acyltransferase (decarboxylating), EC 2.3.1.41
   6-methyl-heptanoyl-ACP + H+ + Malonyl-[acyl-carrier protein] → 8-methyl-3-oxo-nonanoyl-ACP + acyl carrier protein + CO2  (cytosol)
   Genes: SGGBAA2069_RS01940 and SGGBAA2069_RS01965

70. 8-methyl-3-oxo-nonanoyl-ACPNADP+ oxidoreductase, EC 1.1.1.100
   8-methyl-3-oxo-nonanoyl-ACP + H+ + NADPH ⇌ 8-methyl-3-hydroxy-nonanoyl-ACP + NADP+  (cytosol)
   Genes: SGGBAA2069_RS01960

71. 3-oxoacyl-[acyl-carrier-protein] synthase (n-C8:0), EC 2.3.1.41
   H+ + Hexanoyl-ACP (n-C6:0ACP) + Malonyl-[acyl-carrier protein] → 3-Oxooctanoyl-[acyl-carrier protein] + acyl carrier protein + CO2  (cytosol)
   Genes: SGGBAA2069_RS01940 and SGGBAA2069_RS01965

72. 3-oxoacyl-[acyl-carrier-protein] reductase (n-C8:0), EC 1.1.1.100
   3-Oxooctanoyl-[acyl-carrier protein] + H+ + NADPH ⇌ (R)-3-Hydroxyoctanoyl-[acyl-carrier protein] + NADP+  (cytosol)
   Genes: SGGBAA2069_RS01960

73. 8-methyl-nonanoyl-ACPmalonyl-[acyl-carrier-protein] C-acyltransferase (decarboxylating), EC 2.3.1.41
   8-methyl-nonanoyl-ACP + H+ + Malonyl-[acyl-carrier protein] → 10-methyl-3-oxo-undecanoyl-ACP + acyl carrier protein + CO2  (cytosol)
   Genes: SGGBAA2069_RS01965 and SGGBAA2069_RS01940

74. 10-methyl-3-oxo-undecanoyl-ACPNADP+ oxidoreductase, EC 1.1.1.100
   10-methyl-3-oxo-undecanoyl-ACP + H+ + NADPH ⇌ 10-methyl-3-hydroxy-undecanoyl-ACP + NADP+  (cytosol)
   Genes: SGGBAA2069_RS01960

75. 3-hydroxyacyl-CoA dehydratase (3-hydroxybutanoyl-CoA), EC 4.2.1.17
   (S)-3-hydroxybutanoyl-CoA(4-) ⇌ crotonoyl-CoA(4-) + H2O  (cytosol)
   Genes: FOC63_RS05660 [WP_009853411.1]

76. 3-hydroxyacyl-CoA dehydratase (3-hydroxyisobutyryl-CoA), EC 4.2.1.17
   2-Methylprop-2-enoyl-CoA + H2O → (S)-3-Hydroxyisobutyryl-CoA  (cytosol)
   Genes: FOC63_RS05660 [WP_009853411.1]

77. 3-hydroxyacyl-CoA dehydratase (3-hydroxyoctanoyl-CoA), EC 4.2.1.17
   (S)-3-Hydroxyoctanoyl-CoA ⇌ H2O + trans-Oct-2-enoyl-CoA  (cytosol)
   Genes: FOC63_RS05660 [WP_009853411.1]

78. 3-hydroxyacyl-CoA dehydratase (3-hydroxydecanoyl-CoA), EC 4.2.1.17
   (S)-3-Hydroxydecanoyl-CoA ⇌ trans-Dec-2-enoyl-CoA + H2O  (cytosol)
   Genes: FOC63_RS05660 [WP_009853411.1]

79. 3-hydroxyacyl-CoA dehydratase (3-hydroxydodecanoyl-CoA), EC 4.2.1.17
   (S)-3-Hydroxydodecanoyl-CoA ⇌ trans-Dodec-2-enoyl-CoA + H2O  (cytosol)
   Genes: FOC63_RS05660 [WP_009853411.1]

80. 3-hydroxyacyl-CoA dehydratase (3-hydroxytetradecanoyl-CoA), EC 4.2.1.17
   (S)-3-Hydroxytetradecanoyl-CoA ⇌ H2O + trans-Tetradec-2-enoyl-CoA  (cytosol)
   Genes: FOC63_RS05660 [WP_009853411.1]

81. 3-hydroxyacyl-CoA dehydratase (3-hydroxyhexadecanoyl-CoA), EC 4.2.1.17
   (S)-3-Hydroxyhexadecanoyl-CoA ⇌ H2O + trans-Hexadec-2-enoyl-CoA  (cytosol)
   Genes: FOC63_RS05660 [WP_009853411.1]

82. 2-Methylprop-2-enoyl-CoA (2-Methylbut-2-enoyl-CoA), EC 4.2.1.17
   2-methylcrotonoyl-CoA(4-) + H2O ⇌ (2S,3S)-3-hydroxy-2-methylbutanoyl-CoA(4-)  (cytosol)
   Genes: FOC63_RS05660 [WP_009853411.1]

83. Fatty-Acid- Coenzyme A Ligase (Tetradecanoate), EC 6.2.1.3
   ATP + CoA + tetradecanoate (n-C14:0) → AMP + Diphosphate + Tetradecanoyl-CoA (n-C14:0CoA)  (cytosol)
   Genes: SGGBAA2069_RS09600 or SGGBAA2069_RS09595

84. C160 Fatty Acid Activation, EC 6.2.1.3
   ATP + CoA + Hexadecanoate (n-C16:0) → AMP + Palmitoyl-CoA (n-C16:0CoA) + Diphosphate  (cytosol)
   Genes: SGGBAA2069_RS09595 or SGGBAA2069_RS09600

85. Fatty-Acid- Coenzyme A Ligase (Hexadecenoate)
   ATP + CoA + Hexadecenoate (n-C16:1) ⇌ AMP + Hexadecenoyl-CoA (n-C16:1CoA) + Diphosphate  (cytosol)
   Genes: SGGBAA2069_RS09600 or SGGBAA2069_RS09595

86. C180 Fatty Acid Activation, EC 6.2.1.3
   ATP + CoA + octadecanoate (n-C18:0) → AMP + Diphosphate + Stearoyl-CoA (n-C18:0CoA)  (cytosol)
   Genes: SGGBAA2069_RS09595 or SGGBAA2069_RS09600

87. C181 Fatty Acid Activation, EC 6.2.1.3
   ATP + CoA + octadecenoate (n-C18:1) → AMP + Octadecenoyl-CoA (n-C18:1CoA) + Diphosphate  (cytosol)
   Genes: SGGBAA2069_RS09595 or SGGBAA2069_RS09600

88. fatty-acid--CoA ligase (ANTEISO15), EC 6.2.1.3
   ATP + CoA + Fatty acid (Anteiso-C15:0) ⇌ fa4coa,Anteiso-C15:0 CoA Anteisopentadecanoyl-CoA + AMP + Diphosphate  (cytosol)
   Genes: SGGBAA2069_RS09595 or SGGBAA2069_RS09600

89. fatty-acid--CoA ligase (ANTEISO17), EC 6.2.1.3
   ATP + CoA + Fatty acid (Anteiso-C17:0) ⇌ fa12coa,Anteiso-C17:0 CoA Anteisoheptadecanoyl-CoA + AMP + Diphosphate  (cytosol)
   Genes: SGGBAA2069_RS09595 or SGGBAA2069_RS09600

90. fatty-acid--CoA ligase (ISO14), EC 6.2.1.3
   ATP + CoA + Fatty acid (Iso-C14:0) ⇌ AMP + fa1coa,Iso-C14:0 CoA Isotetradecanoyl-CoA + Diphosphate  (cytosol)
   Genes: SGGBAA2069_RS09600 or SGGBAA2069_RS09595

91. fatty-acid--CoA ligase (ISO15), EC 6.2.1.3
   ATP + CoA + Fatty acid (Iso-C15:0) ⇌ AMP + fa3coa,Iso-C15:0 CoA Isopentadecanoyl-CoA + Diphosphate  (cytosol)
   Genes: SGGBAA2069_RS09600 or SGGBAA2069_RS09595

92. fatty-acid--CoA ligase (ISO16), EC 6.2.1.3
   ATP + CoA + Fatty acid (iso-C16:0) ⇌ AMP + fa6coa,Iso-C16:0 CoA Isohexadecanoyl-CoA + Diphosphate  (cytosol)
   Genes: SGGBAA2069_RS09595 or SGGBAA2069_RS09600

93. fatty-acid--CoA ligase (ISO17), EC 6.2.1.3
   ATP + CoA + Fatty acid (Iso-C17:0) ⇌ AMP + fa11coa, Iso-C17:0 CoA Isoheptadecanoyl-CoA + Diphosphate  (cytosol)
   Genes: SGGBAA2069_RS09600 or SGGBAA2069_RS09595

94. beta-ketoacyl-ACP synthase, EC 2.3.1.41
   Acetyl-ACP + H+ + Malonyl-[acyl-carrier protein] → acyl carrier protein + Acetoacetyl-ACP + CO2  (cytosol)
   Genes: SGGBAA2069_RS01965 and SGGBAA2069_RS01940

95. 3-oxoacyl-[acyl-carrier-protein] reductase (n-C4:0), EC 1.1.1.100
   Acetoacetyl-ACP + H+ + NADPH ⇌ (3R)-3-Hydroxyacyl-[acyl-carrier protein] + NADP+  (cytosol)
   Genes: SGGBAA2069_RS01960

Genes: SGGBAA2069_RS01960, SGGBAA2069_RS01965, SGGBAA2069_RS01940, FOC63_RS05660, SGGBAA2069_RS09600, SGGBAA2069_RS09595